One subsystem of EMBL GEMs Micromonospora carbonacea DSM 43168, a genome-scale metabolic model of Micromonospora carbonacea DSM 43168: 3 reactions and 2 genes.
The model file names no subsystems; reactions are grouped by the subsystem or pathway that their identifiers have in BiGG, VMH, KEGG or MetaCyc, so a group may be only a fragment of its pathway.

1. FMN reductase  NADPH dependent
   FMN + H+ + NADPH → NADP+ + Flavin mononucleotide reduced  (cytosol)

2. Menaquinol oxidase  71 protons
   2 H+ [cytosol] + 0.5 O2 [cytosol] + Menaquinol 7 [cytosol] → H2O [cytosol] + 2 H+ [extracellular space] + Menaquinone 7 [cytosol]

3. NADH dehydrogenase  Menaquinone 7  no proton
   H+ + NADH + Menaquinone 7 → NAD+ + Menaquinol 7  (cytosol)
   Genes: WP_074473257.1 or WP_074476655.1

Genes: WP_074473257.1, WP_074476655.1

Subsystem: Membrane bioenergetics